One subsystem of EMBL GEMs Flexibacter flexilis DSM 6793, a genome-scale metabolic model of Flexibacter flexilis DSM 6793: 10 reactions and 13 genes.
The model file names no subsystems; reactions are grouped by the subsystem or pathway that their identifiers have in BiGG, VMH, KEGG or MetaCyc, so a group may be only a fragment of its pathway.

- Cys-Gly + H2O => L-Cysteine + Glycine in the cytosol. Alanyl aminopeptidase (cys-gly) (EC 3.4.13.18), encoded by WP_091508105.1 or WP_091514496.1 or WP_091516378.1.
- L-Cysteine + H2O => Hydrogen sulfide + Ammonium + Pyruvate in the cytosol. Cysteine Desulfhydrase (EC 4.4.1.8), encoded by WP_091507605.1 or WP_091507820.1 or WP_091515777.1.
- O-Acetyl-L-serine + Hydrogen sulfide => Acetate + L-Cysteine + H+ in the cytosol. Cysteine synthase (EC 2.5.1.65), encoded by WP_091510206.1.
- L-Cysteine => L-Alanine + Sulfur in the cytosol. Cysteine desulfurase, encoded by WP_091516378.1.
- ATP + GTP + H2O + Sulfate => Adenosine 5'-phosphosulfate + GDP + Phosphate + Diphosphate in the cytosol. Sulfate adenyltransferase (EC 2.7.7.4), encoded by WP_091512522.1.
- Adenosine 5'-phosphosulfate + ATP => ADP + H+ + 3'-Phosphoadenylyl sulfate in the cytosol. Adenylyl-sulfate kinase (EC 2.7.1.25), encoded by WP_091509017.1.
- 3'-Phosphoadenylyl sulfate + Reduced thioredoxin => 2 H+ + Adenosine 3',5'-bisphosphate + Sulfite + Oxidized thioredoxin in the cytosol. Phosphoadenylyl-sulfate reductase (thioredoxin) (EC 1.8.4.8), encoded by WP_091514334.1.
- H2O + Adenosine 3',5'-bisphosphate => AMP + Phosphate in the cytosol. 3',5'-bisphosphate nucleotidase (EC 3.1.3.7), encoded by WP_091507318.1.
- 5 H+ + 3 NADPH + Sulfite => 3 H2O + Hydrogen sulfide + 3 NADP+ in the cytosol. Sulfite reductase  NADPH2 (EC 1.8.1.2), no gene assigned.
- Acetyl-CoA + L-Serine <=> O-Acetyl-L-serine + CoA in the cytosol. Serine O-acetyltransferase (EC 2.3.1.30), encoded by WP_091508524.1 or WP_091511173.1.

Genes: WP_091509017.1, WP_091508105.1, WP_091514496.1, WP_091516378.1, WP_091507318.1, WP_091507605.1, WP_091507820.1, WP_091515777.1, WP_091510206.1, WP_091514334.1, WP_091512522.1, WP_091508524.1, WP_091511173.1

Subsystem: Cysteine Metabolism